Organism: Kryptolebias marmoratus. Proteins placed by automatic annotation (unreviewed entries).

Sub-pathway: allantoate from (S)-allantoin
Step 1 of 1: allantoinase (EC 3.5.2.5). Genes: ENSKMAG00000007911.1 (A0A3Q3A2M6)
  (S)-allantoin + H2O = allantoate + H(+) [RHEA:17029]

Pathway: (S)-allantoin degradation (nitrogen metabolism) in Kryptolebias marmoratus.
